A KEGG organism pathway
Organism: Sciurus carolinensis (gray squirrel) (Eukaryotes > Animals > Mammals > Rodents)
Genes are placed on KEGG's reference pathway by orthology. The organism may not use every step.

Genes
- 124977819: dihydrofolate reductase-like [K00287; EC 1.5.1.3]
- Dhfr (124986783): dihydrofolate reductase isoform X1 [K00287; EC 1.5.1.3]
- 124992704: dihydrofolate reductase-like [K00287; EC 1.5.1.3]
- Mthfd1 (124977898): C-1-tetrahydrofolate synthase, cytoplasmic [K00288; EC 1.5.1.5, 3.5.4.9, 6.3.4.3]
- Bhmt (124986895): betaine--homocysteine S-methyltransferase 1 isoform X1 [K00544; EC 2.1.1.5]
- Bhmt2 (124986617): S-methylmethionine--homocysteine S-methyltransferase BHMT2 [K00547; EC 2.1.1.10]
- Mtr (124961604): methionine synthase isoform X1 [K00548; EC 2.1.1.13]
- Tyms (124965504): thymidylate synthase [K00560; EC 2.1.1.45]
- Shmt1 (124980779): serine hydroxymethyltransferase, cytosolic isoform X1 [K00600; EC 2.1.2.1]
- Shmt2 (124983812): serine hydroxymethyltransferase, mitochondrial [K00600; EC 2.1.2.1]
- Fpgs (124963995): folylpolyglutamate synthase, mitochondrial isoform X1 [K01930; EC 6.3.2.17]
- Mthfs (124976984): 5-formyltetrahydrofolate cyclo-ligase isoform X1 [K01934; EC 6.3.3.2]
- 124983261: solute carrier organic anion transporter family, member 1B [K05043]
- Abcc1 (124969831): multidrug resistance-associated protein 1 [K05665; EC 7.6.2.3]
- Abcc2 (124985443): ATP-binding cassette, subfamily C (CFTR/MRP), member 2 [K05666]
- Abcc3 (124979217): ATP-binding cassette, subfamily C (CFTR/MRP), member 3 [K05667]
- Abcc5 (124992519): ATP-binding cassette, subfamily C (CFTR/MRP), member 5 [K05668]
- Abcc4 (124984675): ATP-binding cassette, subfamily C (CFTR/MRP), member 4 [K05673]
- 124967353: broad substrate specificity ATP-binding cassette transporter ABCG2-like [K05681]
- 124975826: broad substrate specificity ATP-binding cassette transporter ABCG2-like [K05681]
- 124994215: LOW QUALITY PROTEIN: broad substrate specificity ATP-binding cassette transporter ABCG2-like [K05681]
- 124994225: broad substrate specificity ATP-binding cassette transporter ABCG2-like [K05681]
- 124994456: LOW QUALITY PROTEIN: broad substrate specificity ATP-binding cassette transporter ABCG2-like [K05681]
- 124995003: broad substrate specificity ATP-binding cassette transporter ABCG2-like isoform X1 [K05681]
- 124995004: broad substrate specificity ATP-binding cassette transporter ABCG2-like isoform X1 [K05681]
- Slc22a6 (124959813): MFS transporter, OCT family, solute carrier family 22 (organic anion transporter), member 6 [K08203]
- Slc22a8 (124959761): MFS transporter, OCT family, solute carrier family 22 (organic anion transporter), member 8 [K08205]
- Folr2 (124958998): folate receptor beta-like [K13649]
- 124959825: folate receptor alpha-like [K13649]
- Slco2b1 (124958234): solute carrier organic anion transporter family, member 2B [K14352]
- 124960251: glutamate carboxypeptidase 2 isoform X1 [K14592; EC 3.4.17.21]
- Slc19a1 (124992791): solute carrier family 19 (folate transporter), member 1 [K14609]
- Slc46a1 (124980033): MFS transporter, PCFT/HCP family, solute carrier family 46 (folate transporter), member 1 [K14613]
- Mthfr (124983882): methylenetetrahydrofolate reductase isoform X1 [K25004; EC 1.5.1.53]

The pathway described above: Folate transport and metabolism - Sciurus carolinensis (gray squirrel)
KEGG pathway ncar04981
Class: Organismal Systems > Digestive system
